# Cysteine and methionine metabolism - Salimicrobium sp. PL1-032A
KEGG pathway sapl00270
Organism: Salimicrobium sp. PL1-032A (Prokaryotes > Bacteria > Bacilli > Salimicrobium)
Projected from a reference pathway through KEGG orthologs, so not all of it need apply to this organism.
Only part of this genome's gene assignments is listed here.
Class: Metabolism > Amino acid metabolism

Cysteine and methionine are sulfur-containing amino acids. Cysteine is synthesized from serine through different pathways in different organism groups. In bacteria and plants, cysteine is converted from serine (via acetylserine) by transfer of hydrogen sulfide. In animals, methionine-derived homocysteine is used as sulfur source and its condensation product with serine (cystathionine) is converted to cysteine. Cysteine is metabolized to pyruvate in multiple routes. Methionine is an essential amino acid, which animals cannot synthesize. In bacteria and plants, methionine is synthesized from aspartate. S-Adenosylmethionine (SAM), synthesized from methionine and ATP, is a methyl group donor in many important transfer reactions including DNA methylation for regulation of gene expression. SAM may also be used to regenerate methionine in the methionine salvage pathway.

## Cysteine biosynthesis, serine => cysteine (module M00021, complete in this genome)
1. L-Serine <=> O-Acetyl-L-serine. L-Serine + Acetyl-CoA <=> O-Acetyl-L-serine + CoA (R00586, EC 2.3.1.30). Catalysed by serine O-acetyltransferase: cysE (U0355_00370).
2. O-Acetyl-L-serine + Hydrogen sulfide => L-Cysteine. O-Acetyl-L-serine + Hydrogen sulfide <=> L-Cysteine + Acetate (R00897, EC 2.5.1.47). Catalysed by cysteine synthase: cysK (U0355_00525), cysK (U0355_02505).

## Methionine biosynthesis, aspartate => homoserine => methionine (module M00017, partly present)
1. L-Aspartate => 4-Phospho-L-aspartate. ATP + L-Aspartate <=> ADP + 4-Phospho-L-aspartate (R00480, EC 2.7.2.4). Catalysed by aspartate kinase: dapG (U0355_07580).
2. 4-Phospho-L-aspartate => L-Aspartate 4-semialdehyde. L-Aspartate 4-semialdehyde + Orthophosphate + NADP+ <=> 4-Phospho-L-aspartate + NADPH + H+ (R02291, EC 1.2.1.11). Catalysed by aspartate-semialdehyde dehydrogenase: asd (U0355_07585).
3. L-Aspartate 4-semialdehyde <=> L-Homoserine. Reaction R01773 or R01775.
4. L-Homoserine <=> O-Succinyl-L-homoserine. Succinyl-CoA + L-Homoserine <=> CoA + O-Succinyl-L-homoserine (R01777, EC 2.3.1.46). Catalysed by homoserine O-acetyltransferase/O-succinyltransferase: U0355_02590.
5. O-Succinyl-L-homoserine => L-Cystathionine. Reaction R03260.
6. From the product of step 3: L-Homoserine => O-Phospho-L-homoserine. ATP + L-Homoserine <=> ADP + O-Phospho-L-homoserine (R01771, EC 2.7.1.39). Catalysed by homoserine kinase: thrB (U0355_04130).
7. O-Phospho-L-homoserine => L-Cystathionine. Reaction R13363.
8. L-Cystathionine => L-Homocysteine. L-Cystathionine + H2O <=> L-Homocysteine + Ammonia + Pyruvate (R01286, EC 4.4.1.13). Catalysed by cysteine-S-conjugate beta-lyase: U0355_04905.
9. L-Homocysteine => L-Methionine. Reaction R00946 or R04405.

## Further reactions
S-Adenosyl-L-methionine => S-Adenosylmethioninamine. S-Adenosyl-L-methionine + H+ <=> S-Adenosylmethioninamine + CO2 (R00178, EC 4.1.1.50). Catalysed by S-adenosylmethionine decarboxylase: speD (U0355_05510).
5'-Methylthioadenosine => S-Methyl-5-thio-D-ribose 1-phosphate. 5'-Methylthioadenosine + Orthophosphate <=> Adenine + S-Methyl-5-thio-D-ribose 1-phosphate (R01402, EC 2.4.2.28). Catalysed by purine-nucleoside/S-methyl-5'-thioadenosine phosphorylase / adenosine deaminase: pgeF (U0355_08025).
L-Homocysteine => L-Methionine. Betaine + L-Homocysteine <=> N,N-Dimethylglycine + L-Methionine (R02821, EC 2.1.1.5). Catalysed by betaine-homocysteine S-methyltransferase: U0355_11135.
L-Homoserine => O-Acetyl-L-homoserine. Acetyl-CoA + L-Homoserine <=> CoA + O-Acetyl-L-homoserine (R01776, EC 2.3.1.31). Catalysed by homoserine O-acetyltransferase/O-succinyltransferase: U0355_02590.
L-Cysteine <=> Pyruvate. L-Cysteine + H2O <=> Hydrogen sulfide + Pyruvate + Ammonia (R00782, EC 4.4.1.13). Catalysed by cysteine-S-conjugate beta-lyase: U0355_04905.
Mercaptopyruvate => 3-Mercaptolactate. 3-Mercaptolactate + NAD+ <=> Mercaptopyruvate + NADH + H+ (R03104, EC 1.1.1.27). Catalysed by L-lactate dehydrogenase: U0355_12615.
L-Cystine => Thiocysteine. L-Cystine + H2O <=> Pyruvate + Ammonia + Thiocysteine (R02408, EC 4.4.1.13). Catalysed by cysteine-S-conjugate beta-lyase: U0355_04905.
L-Serine => Dehydroalanine. L-Serine <=> Dehydroalanine + H2O (R00590, EC 4.3.1.17). Catalysed by L-serine dehydratase: sdaAB (U0355_07850).
O-Phospho-L-serine <=> 3-Phosphonooxypyruvate. O-Phospho-L-serine + 2-Oxoglutarate <=> 3-Phosphonooxypyruvate + L-Glutamate (R04173, EC 2.6.1.52). Catalysed by phosphoserine aminotransferase: serC (U0355_01965).
3-Phosphonooxypyruvate <=> 3-Phospho-D-glycerate. 3-Phospho-D-glycerate + NAD+ <=> 3-Phosphonooxypyruvate + NADH + H+ (R01513, EC 1.1.1.95). Catalysed by D-3-phosphoglycerate dehydrogenase / 2-oxoglutarate reductase: serA (U0355_01035).
O-Phospho-L-serine => L-Cysteine. O-Phospho-L-serine + Hydrogen sulfide <=> L-Cysteine + Orthophosphate (R07274, EC 2.5.1.47). Catalysed by cysteine synthase: cysK.
(2R)-3-Sulfolactate <=> 3-Sulfopyruvate. (2R)-3-Sulfolactate + NAD+ <=> 3-Sulfopyruvate + NADH + H+ (R07136, EC 1.1.1.37). Catalysed by malate dehydrogenase: mdh (U0355_05470).

## Modules complete in this genome
Cysteine biosynthesis, serine => cysteine (M00021)
